GMP biosynthesis in Xenorhabdus miraniensis

Class: Purine metabolism. Proteins placed by automatic annotation (unreviewed entries).

Sub-pathway: GMP from XMP (L-Gln route)
Step 1 of 1: GMP synthase (glutamine-hydrolyzing) (EC 6.3.5.2). Genes: guaA (Xmir_01014, A0A2D0JUS0)
  XMP + L-glutamine + ATP + H2O = GMP + L-glutamate + AMP + diphosphate + 2 H(+) [RHEA:11680]
